DTTP biosynthesis in Mycolicibacterium chubuense

Class: Pyrimidine metabolism. Proteins placed by automatic annotation (unreviewed entries).

Member: thymidylate synthase (EC 2.1.1.45). Genes: thyA (MCHUDSM44219_00593, A0A0J6WM44)
  dUMP + (6R)-5,10-methylene-5,6,7,8-tetrahydrofolate = 7,8-dihydrofolate + dTMP [RHEA:12104]
Member: thymidylate synthase (FAD) (EC 2.1.1.148). Genes: thyX (MCHUDSM44219_00587, A0A0J6WPD0)
  dUMP + (6R)-5,10-methylene-5,6,7,8-tetrahydrofolate + NADPH + H(+) = dTMP + (6S)-5,6,7,8-tetrahydrofolate + NADP(+) [RHEA:29043]
